Type IV secretion system in Halohasta litchfieldiae tADL

Genome GCF_002788215.1 (Euryarchaeota); 3 of 18 orthologous groups present.

- VirB4, Type IV secretion system ATPase VirB4 (COG3451): HALTADL_RS06180 (WP_177171935.1, 735 aa)
- VirB11, Type IV secretion system ATPase VirB11/Archaellum biosynthesis ATPase ArlI/FlaI (COG0630): HALTADL_RS04215 (WP_089671711.1, 577 aa), HALTADL_RS08775 (WP_089670666.1, 557 aa)
- VirD4, Type IV secretion/DNA transfer system ATPase VirD4/TraG/TraD (COG3505): HALTADL_RS06185 (WP_089672975.1, 1454 aa)
Not found in this genome: VirB1 (COG6031), VirB2 (COG3838), VirB3 (COG3702), VirB5 (COG6032), VirB6 (COG3704), VirB7 (COG6033), VirB8 (COG3736), VirB9 (COG3504), VirB10 (COG2948), VirD2 (COG3843), VirJ (COG3946), TraF (COG4959), TrbD (COG5268), TrbF (COG3701), TrbL (COG3846)
